# Protein homeostasis > ubiquitin-proteasome system > 26S proteasome > 19S regulatory particle > ATPase components > regulatory component RPT6

Organism: Schrenkiella parvula
Source: MapMan bin assignment (PLAZA 5.0)

Genes assigned to this bin (1):
- Sp6g24390

Identifier: 19.2.5.2.1.6
Parent bin: Protein homeostasis > ubiquitin-proteasome system > 26S proteasome > 19S regulatory particle > ATPase components
